Organism: Chenopodium quinoa
Source: MapMan bin assignment (MapMan store resource 546)

Assembly protein (2):
aur62011310-ra, aur62016746-ra

Adaptor protein (5):
aur62033262-ra aur62014172-ra aur62004783-ra aur62021348-ra aur62003396-ra

Regulatory protein (2):
aur62022169-ra, aur62031875-ra

Uncoating protein (10):
aur62000529-ra, aur62004083-ra, aur62006876-ra, aur62007594-ra, aur62007723-ra, aur62013419-ra, aur62013822-ra, aur62033850-ra, aur62036900-ra, aur62041683-ra

Cargo adaptor (7):
aur62042832-ra, aur62040198-ra, aur62004736-ra, aur62037519-ra, aur62040204-ra, aur62043291-ra, aur62009207-ra

Protein (2):
aur62011183-ra aur62013301-ra

MapMan bin: Vesicle trafficking > multi-pathway trafficking regulation > clathrin coated vesicle (CCV) machinery > CCV accessory factor activities
Identifier: 22.5.1.8
Parent bin: Vesicle trafficking > multi-pathway trafficking regulation > clathrin coated vesicle (CCV) machinery
Child terms with annotated genes: Vesicle trafficking > multi-pathway trafficking regulation > clathrin coated vesicle (CCV) machinery > CCV accessory factor activities > clathrin assembly protein (AP180) (2); Vesicle trafficking > multi-pathway trafficking regulation > clathrin coated vesicle (CCV) machinery > CCV accessory factor activities > adaptor protein (ECA1/2) (5); Vesicle trafficking > multi-pathway trafficking regulation > clathrin coated vesicle (CCV) machinery > CCV accessory factor activities > regulatory protein (MTV1) (2); Vesicle trafficking > multi-pathway trafficking regulation > clathrin coated vesicle (CCV) machinery > CCV accessory factor activities > clathrin uncoating protein (AUL) (10); Vesicle trafficking > multi-pathway trafficking regulation > clathrin coated vesicle (CCV) machinery > CCV accessory factor activities > clathrin cargo adaptor (Epsin) (7); Vesicle trafficking > multi-pathway trafficking regulation > clathrin coated vesicle (CCV) machinery > CCV accessory factor activities > accessory protein (PlCALM3) (2)
